Entner-Doudoroff pathway in Youhaiella tibetensis fig4

Genome GCF_008000755.1 (Alphaproteobacteria); 1 of 1 orthologous groups present.

- Eda, 2-keto-3-deoxy-6-phosphogluconate aldolase (COG0800; EC 4.1.2.14): FNA67_RS10130 (WP_147655950.1, 204 aa), FNA67_RS18505 (WP_147657497.1, 213 aa)
